Protein modification > phosphorylation > CAMK protein kinase superfamily > protein kinase (CDPK)
Elaeis guineensis, MapMan bin assignment (PLAZA 5.0)

Identifier: 18.4.5.4
Parent bin: Protein modification > phosphorylation > CAMK protein kinase superfamily

Genes assigned to this bin (1):
- p5.00_sc00225_p0020
